# Glycerophospholipid metabolism - Methylorubrum thiocyanatum JCM 10893
KEGG pathway mthc00564
Organism: Methylorubrum thiocyanatum JCM 10893
Genes are placed on KEGG's reference pathway by orthology. The organism may not use every step.
Only part of this genome's gene assignments is listed here.
Class: Metabolism > Lipid metabolism

Reactions
Phosphatidylglycerol => Cardiolipin. 2 Phosphatidylglycerol <=> Cardiolipin + Glycerol (R07390, EC 2.7.8.-). Catalysed by cardiolipin synthase A/B: cls (JCM10893A_45780).
